Organism: Candidatus Nealsonbacteria bacterium DGGOD1a, genome GCA_022530585.1 (Other_Bacteria); 30 of 33 orthologous groups of one pathway present.

- RplB, Ribosomal protein L2 (COG0090): L7H18_03950 (UMX47572.1, 257 aa)
- RplC, Ribosomal protein L3 (COG0087): L7H18_03965 (UMX47575.1, 198 aa)
- RplD, Ribosomal protein L4 (COG0088): L7H18_03960 (UMX47574.1, 239 aa)
- RplE, Ribosomal protein L5 (COG0094): L7H18_03905 (UMX47564.1, 186 aa)
- RplF, Ribosomal protein L6P/L9E (COG0097): L7H18_03890 (UMX47561.1, 181 aa)
- RplI, Ribosomal protein L9 (COG0359): L7H18_03050 (UMX47403.1, 147 aa)
- RplJ, Ribosomal protein L10 (COG0244): L7H18_02350 (UMX48361.1, 171 aa)
- RplK, Ribosomal protein L11 (COG0080): L7H18_02100 (UMX48315.1, 140 aa)
- RplL, Ribosomal protein L7/L12 (COG0222): L7H18_02355 (UMX48362.1, 136 aa)
- RplM, Ribosomal protein L13 (COG0102): L7H18_03580 (UMX47502.1, 121 aa)
- RplN, Ribosomal protein L14 (COG0093): L7H18_03915 (UMX47566.1, 123 aa)
- RplO, Ribosomal protein L15 (COG0200): L7H18_03875 (UMX47558.1, 144 aa)
- RplP, Ribosomal protein L16/L10AE (COG0197): L7H18_03930 (UMX48451.1, 138 aa)
- RplQ, Ribosomal protein L17 (COG0203): L7H18_03585 (UMX47503.1, 150 aa)
- RplR, Ribosomal protein L18 (COG0256): L7H18_03885 (UMX47560.1, 127 aa)
- RplS, Ribosomal protein L19 (COG0335): L7H18_00225 (UMX47961.1, 126 aa)
- RplT, Ribosomal protein L20 (COG0292): L7H18_05490 (UMX47860.1, 115 aa)
- RplU, Ribosomal protein L21 (COG0261): L7H18_02680 (UMX48421.1, 104 aa)
- RplV, Ribosomal protein L22 (COG0091): L7H18_03940 (UMX47570.1, 122 aa)
- RplW, Ribosomal protein L23 (COG0089): L7H18_03955 (UMX47573.1, 138 aa)
- RplX, Ribosomal protein L24 (COG0198): L7H18_03910 (UMX47565.1, 107 aa)
- RplY, Ribosomal protein L25 (general stress protein Ctc) (COG1825): L7H18_02020 (UMX48300.1, 223 aa)
- RpmA, Ribosomal protein L27 (COG0211): L7H18_03060 (UMX47405.1, 94 aa)
- RpmC, Ribosomal protein L29 (COG0255): L7H18_03925 (UMX47568.1, 63 aa)
- RpmE, Ribosomal protein L31 (COG0254): L7H18_02035 (UMX48303.1, 75 aa)
- RpmF, Ribosomal protein L32 (COG0333): L7H18_02240 (UMX48343.1, 90 aa)
- RpmG, Ribosomal protein L33 (COG0267): L7H18_02290 (UMX48351.1, 53 aa)
- RpmH, Ribosomal protein L34 (COG0230): L7H18_05845 (UMX47922.1, 44 aa)
- RpmI, Ribosomal protein L35 (COG0291): L7H18_05485 (UMX47859.1, 61 aa)
- RpmJ, Ribosomal protein L36 (COG0257): L7H18_03610 (UMX47508.1, 38 aa)
Not found in this genome: RplA (COG0081), RpmB (COG0227), RpmD (COG1841)

Pathway or system: Ribosome 50S subunit.
